# Fatty acid degradation - Aureibaculum algae
KEGG pathway fbe00071
Organism: Aureibaculum algae (Prokaryotes > Bacteria > Bacteroidota > Aureibaculum)
Derived from the reference map by orthology, which does not show that the pathway is active here.
Class: Metabolism > Lipid metabolism

beta-Oxidation (module M00087, partly present):
(1) Palmitoyl-CoA => trans-Hexadec-2-enoyl-CoA. Palmitoyl-CoA + FAD <=> trans-Hexadec-2-enoyl-CoA + FADH2 (R01279, EC 1.3.8.7). Catalysed by acyl-CoA dehydrogenase: FF125_11165.
(2) trans-Hexadec-2-enoyl-CoA <=> (S)-3-Hydroxyhexadecanoyl-CoA. Reaction R04738. No gene is listed for this step.
(3) (S)-3-Hydroxyhexadecanoyl-CoA <=> 3-Oxopalmitoyl-CoA. (S)-3-Hydroxyhexadecanoyl-CoA + NAD+ <=> 3-Oxopalmitoyl-CoA + NADH + H+ (R04737, EC 1.1.1.35). Catalysed by 3-hydroxyacyl-CoA dehydrogenase: FF125_05340.
(4) 3-Oxopalmitoyl-CoA <=> Tetradecanoyl-CoA + Acetyl-CoA. Tetradecanoyl-CoA + Acetyl-CoA <=> CoA + 3-Oxopalmitoyl-CoA (R03991, EC 2.3.1.16). Catalysed by acetyl-CoA acyltransferase: FF125_05335.
(5) Tetradecanoyl-CoA => trans-Tetradec-2-enoyl-CoA. Tetradecanoyl-CoA + FAD <=> trans-Tetradec-2-enoyl-CoA + FADH2 (R03990, EC 1.3.8.7). Catalysed by acyl-CoA dehydrogenase: FF125_11165.
(6) trans-Tetradec-2-enoyl-CoA <=> (S)-3-Hydroxytetradecanoyl-CoA. Reaction R04740. No gene is listed for this step.
(7) (S)-3-Hydroxytetradecanoyl-CoA <=> 3-Oxotetradecanoyl-CoA. (S)-3-Hydroxytetradecanoyl-CoA + NAD+ <=> 3-Oxotetradecanoyl-CoA + NADH (R04739, EC 1.1.1.35). Catalysed by 3-hydroxyacyl-CoA dehydrogenase: FF125_05340.
(8) 3-Oxotetradecanoyl-CoA <=> Lauroyl-CoA + Acetyl-CoA. Lauroyl-CoA + Acetyl-CoA <=> CoA + 3-Oxotetradecanoyl-CoA (R03858, EC 2.3.1.16). Catalysed by acetyl-CoA acyltransferase: FF125_05335.
(9) Lauroyl-CoA => 2-trans-Dodecenoyl-CoA. Lauroyl-CoA + FAD <=> 2-trans-Dodecenoyl-CoA + FADH2 (R03857, EC 1.3.8.7). Catalysed by acyl-CoA dehydrogenase: FF125_11165.
(10) 2-trans-Dodecenoyl-CoA <=> (S)-3-Hydroxydodecanoyl-CoA. Reaction R04170. No gene is listed for this step.
(11) (S)-3-Hydroxydodecanoyl-CoA <=> 3-Oxododecanoyl-CoA. (S)-3-Hydroxydodecanoyl-CoA + NAD+ <=> 3-Oxododecanoyl-CoA + NADH + H+ (R04741, EC 1.1.1.35). Catalysed by 3-hydroxyacyl-CoA dehydrogenase: FF125_05340.
(12) 3-Oxododecanoyl-CoA <=> Decanoyl-CoA + Acetyl-CoA. Decanoyl-CoA + Acetyl-CoA <=> CoA + 3-Oxododecanoyl-CoA (R04742, EC 2.3.1.16). Catalysed by acetyl-CoA acyltransferase: FF125_05335.
(13) Decanoyl-CoA => trans-Dec-2-enoyl-CoA. Decanoyl-CoA + FAD <=> trans-Dec-2-enoyl-CoA + FADH2 (R04754, EC 1.3.8.7). Catalysed by acyl-CoA dehydrogenase: FF125_11165.
(14) trans-Dec-2-enoyl-CoA <=> (S)-Hydroxydecanoyl-CoA. Reaction R04744. No gene is listed for this step.
(15) (S)-Hydroxydecanoyl-CoA <=> 3-Oxodecanoyl-CoA. (S)-Hydroxydecanoyl-CoA + NAD+ <=> 3-Oxodecanoyl-CoA + NADH + H+ (R04743, EC 1.1.1.35). Catalysed by 3-hydroxyacyl-CoA dehydrogenase: FF125_05340.
(16) 3-Oxodecanoyl-CoA <=> Octanoyl-CoA + Acetyl-CoA. Octanoyl-CoA + Acetyl-CoA <=> CoA + 3-Oxodecanoyl-CoA (R03778, EC 2.3.1.16). Catalysed by acetyl-CoA acyltransferase: FF125_05335.
(17) Octanoyl-CoA => trans-Oct-2-enoyl-CoA. Octanoyl-CoA + FAD <=> trans-Oct-2-enoyl-CoA + FADH2 (R03777, EC 1.3.8.7). Catalysed by acyl-CoA dehydrogenase: FF125_11165.
(18) trans-Oct-2-enoyl-CoA <=> (S)-3-Hydroxyoctanoyl-CoA. Reaction R04746. No gene is listed for this step.
(19) (S)-3-Hydroxyoctanoyl-CoA <=> 3-Oxooctanoyl-CoA. (S)-3-Hydroxyoctanoyl-CoA + NAD+ <=> 3-Oxooctanoyl-CoA + NADH + H+ (R04745, EC 1.1.1.35). Catalysed by 3-hydroxyacyl-CoA dehydrogenase: FF125_05340.
(20) 3-Oxooctanoyl-CoA <=> Hexanoyl-CoA + Acetyl-CoA. Hexanoyl-CoA + Acetyl-CoA <=> CoA + 3-Oxooctanoyl-CoA (R04747, EC 2.3.1.16). Catalysed by acetyl-CoA acyltransferase: FF125_05335.
(21) Hexanoyl-CoA => trans-Hex-2-enoyl-CoA. Hexanoyl-CoA + FAD <=> trans-Hex-2-enoyl-CoA + FADH2 (R04751, EC 1.3.8.7). Catalysed by acyl-CoA dehydrogenase: FF125_11165.
(22) trans-Hex-2-enoyl-CoA <=> (S)-Hydroxyhexanoyl-CoA. Reaction R04749. No gene is listed for this step.
(23) (S)-Hydroxyhexanoyl-CoA <=> 3-Oxohexanoyl-CoA. (S)-Hydroxyhexanoyl-CoA + NAD+ <=> 3-Oxohexanoyl-CoA + NADH + H+ (R04748, EC 1.1.1.35). Catalysed by 3-hydroxyacyl-CoA dehydrogenase: FF125_05340.
(24) 3-Oxohexanoyl-CoA <=> Butanoyl-CoA + Acetyl-CoA. Acetyl-CoA + Butanoyl-CoA <=> CoA + 3-Oxohexanoyl-CoA (R01177, EC 2.3.1.16, 2.3.1.9). Catalysed by acetyl-CoA C-acetyltransferase: FF125_12310; acetyl-CoA acyltransferase: FF125_05335.
(25) Butanoyl-CoA => Crotonoyl-CoA. Butanoyl-CoA + FAD <=> FADH2 + Crotonoyl-CoA (R01175, EC 1.3.8.7). Catalysed by acyl-CoA dehydrogenase: FF125_11165.
(26) Crotonoyl-CoA <=> (S)-3-Hydroxybutanoyl-CoA. Reaction R03026. No gene is listed for this step.
(27) (S)-3-Hydroxybutanoyl-CoA <=> Acetoacetyl-CoA. (S)-3-Hydroxybutanoyl-CoA + NAD+ <=> Acetoacetyl-CoA + NADH + H+ (R01975, EC 1.1.1.35). Catalysed by 3-hydroxyacyl-CoA dehydrogenase: FF125_05340.
(28) Acetoacetyl-CoA <=> Acetyl-CoA. 2 Acetyl-CoA <=> CoA + Acetoacetyl-CoA (R00238, EC 2.3.1.16, 2.3.1.9). Catalysed by acetyl-CoA C-acetyltransferase: FF125_12310; acetyl-CoA acyltransferase: FF125_05335.

Further reactions:
Hexadecanoic acid <=> Palmitoyl-CoA. ATP + Hexadecanoic acid + CoA <=> AMP + Palmitoyl-CoA + Diphosphate (R01280, EC 6.2.1.3). Catalysed by long-chain-fatty-acid---CoA ligase: FF125_07955, FF125_16825, FF125_19185.
Glutaryl-CoA => Crotonoyl-CoA. Glutaryl-CoA + FAD <=> FADH2 + Crotonoyl-CoA + CO2 (R02487, EC 1.3.8.6). Catalysed by glutaryl-CoA dehydrogenase: FF125_00655.
Aldehyde <=> Fatty acid. Aldehyde + NAD+ + H2O <=> Fatty acid + NADH + H+ (R00631, EC 1.2.1.3). Catalysed by aldehyde dehydrogenase (NAD+): FF125_13620.

Modules complete in this genome:
beta-Oxidation, acyl-CoA synthesis (M00086)
